Lysine biosynthesis in Maribius THAF1

Genome GCF_009363795.1 (Alphaproteobacteria); 11 of 12 orthologous groups present.

- MetL1, Aspartate kinase (COG0527; EC 2.7.2.4): FIU81_RS11610 (WP_124111322.1, 412 aa)
- Asd, Aspartate-semialdehyde dehydrogenase (COG0136; EC 1.2.1.11): FIU81_RS14500 (WP_124110368.1, 340 aa)
- DapA, 4-hydroxy-tetrahydrodipicolinate synthase (COG0329; EC 4.3.3.7): FIU81_RS14955 (WP_124110286.1, 291 aa)
- DapB, 4-hydroxy-tetrahydrodipicolinate reductase (COG0289; EC 1.17.1.8): FIU81_RS14130 (WP_124110440.1, 258 aa)
- DapD, Tetrahydrodipicolinate N-succinyltransferase (COG2171; EC 2.3.1.117): FIU81_RS01090 (WP_124111099.1, 274 aa)
- AbgB, N-acetyldiaminopimelate deacetylase (COG1473; EC 3.5.1.47): FIU81_RS09430 (WP_124111783.1, 385 aa), FIU81_RS15580 (WP_124110173.1, 381 aa)
- DapF, Diaminopimelate epimerase (COG0253; EC 5.1.1.7): FIU81_RS01035 (WP_124111108.1, 275 aa)
- LysA, Diaminopimelate decarboxylase (COG0019; EC 4.1.1.20): FIU81_RS07695 (WP_124113021.1, 389 aa), FIU81_RS13685 (WP_124110541.1, 421 aa)
- ARO8, 2-aminoadipate aminotransferase (COG1167; EC 2.6.1.39): FIU81_RS07720 (WP_320414798.1, 467 aa)
- LysX, LysW-2-aminoadipate ligase (COG0189; EC 6.3.2.43): FIU81_RS04250 (WP_172971396.1, 316 aa), FIU81_RS06300 (WP_124112714.1, 467 aa)
- Saccharopine reductase, EC 1.5.1.10 (COG1748): FIU81_RS14050 (WP_124110452.1, 375 aa)
Not found in this genome: Lys2b (COG3320)
